EMBL GEMs Chryseobacterium molle DSM 18016: Glutamate metabolism
Organism: Chryseobacterium molle DSM 18016
4 reactions and 3 genes.
The model file names no subsystems; reactions are grouped by the subsystem or pathway that their identifiers have in BiGG, VMH, KEGG or MetaCyc, so a group may be only a fragment of its pathway.

1. Glutamine synthetase (GLNS), EC 6.3.1.2
   ATP + L-Glutamate + Ammonium → ADP + L-Glutamine + H+ + Phosphate  (cytosol)
   Genes: WP_072997026.1

2. Glutamate dehydrogenase  NAD (GLUDxi), EC 1.4.1.4
   L-Glutamate + H2O + Nicotinamide adenine dinucleotide → 2-Oxoglutarate + H+ + Nicotinamide adenine dinucleotide - reduced + Ammonium  (cytosol)
   Genes: WP_072997369.1

3. Glutamate dehydrogenase (NADP) (GLUDy), EC 1.4.1.4
   L-Glutamate + H2O + Nicotinamide adenine dinucleotide phosphate ⇌ 2-Oxoglutarate + H+ + Nicotinamide adenine dinucleotide phosphate - reduced + Ammonium  (cytosol)
   Genes: WP_072997369.1

4. Glutaminase (GLUNpp), EC 6.3.5.5
   L-Glutamine + H2O → L-Glutamate + Ammonium  (periplasm)
   Genes: WP_072996327.1

Genes: WP_072997026.1, WP_072997369.1, WP_072996327.1